EMBL GEMs Marinobacter antarcticus CGMCC 1 10835: Methylglyoxal Metabolism
Organism: Marinobacter antarcticus CGMCC 1 10835
4 reactions and 6 genes.
The model file names no subsystems; reactions are grouped by the subsystem or pathway that their identifiers have in BiGG, VMH, KEGG or MetaCyc, so a group may be only a fragment of its pathway.

reaction | equation | compartment | EC | gene rule | PMID
Methylglyoxal synthase | Dihydroxyacetone phosphate → Methylglyoxal + Phosphate | cytosol | 4.2.3.3 | WP_072796518.1 (can also be spontaneous) | -
Aldose reductase (methylglyoxal) | H+ + Methylglyoxal + NADPH → Acetol + NADP+ | cytosol | 1.1.1.- | WP_072798968.1 | -
Lactoylglutathione lyase | Reduced glutathione + Methylglyoxal → (R)-S-Lactoylglutathione | cytosol | 4.4.1.5 | WP_072796474.1 or WP_072799433.1 | -
Hydroxyacylglutathione hydrolase | H2O + (R)-S-Lactoylglutathione → Reduced glutathione + H+ + D-Lactate | cytosol | 3.1.2.6 | WP_072795071.1 or WP_072797327.1 | -